One subsystem of Path2Models BMID000000140771, a genome-scale metabolic model of Acinetobacter sp. (strain ADP1): 9 reactions and 22 genes.
The model assigns no subsystems; reactions are grouped by the KEGG pathway of their KEGG reaction, so a group may be only a fragment of its pathway. Arrows are two-way because the pipeline did not curate directions.

- H2O + trans-3-Chloroallyl aldehyde ⇌ 2 H(+) + 3-chloroacrylate in the intracellular. R05237 (EC 1.2.1.3), encoded by ACIAD_RS07230 or exaC or tgnC.
- H2O + cis-3-Chloroallyl aldehyde ⇌ 2 H(+) + cis-3-Chloroacrylic acid in the intracellular. R05238 (EC 1.2.1.3), encoded by ACIAD_RS07230 or exaC or tgnC.
- H(+) + glycolate + Cl(-) ⇌ chloroacetate + H2O in the intracellular. Chloroacetic acid halidohydrolase (EC 3.8.1.10, 3.8.1.2, 3.8.1.3, 3.8.1.9), encoded by MetaCyc_GJVV_429_MONOMER or MetaCyc_GJVV_1587_MONOMER.
- 2 H(+) + NADH(2-) + chloroacetate ⇌ chloroacetaldehyde + H2O + NAD(+) in the intracellular. Chloroacetaldehyde:NAD+ oxidoreductase (EC 1.2.1.-, 1.2.1.3), encoded by ACIAD_RS07230 or exaC or tgnC.
- H(+) + NADH(2-) + acetyl-CoA(4-) ⇌ CoA + oxirane + NAD(+) in the intracellular. R05351 (EC 1.1.1.-), encoded by ACIAD_RS00625 or ACIAD_RS02000 or ACIAD_RS03915 or ACIAD_RS05800 or mgrA or ACIAD_RS07985 or ACIAD_RS08410 or ACIAD_RS09655 or ACIAD_RS16080.
- H(+) + NADH(2-) + trans-3-Chloroallyl aldehyde ⇌ 3-chloroprop-2-en-1-ol + NAD(+) in the intracellular. trans-3-Chloro-2-propene-1-ol:NAD+ oxidoreductase (EC 1.1.1.1), encoded by ACIAD_RS08650 or ACIAD_RS08970 or mdh or ACIAD_RS13220 or adhP.
- H(+) + NADH(2-) + cis-3-Chloroallyl aldehyde ⇌ cis-3-chloroprop-2-en-1-ol + NAD(+) in the intracellular. cis-3-chloro-2-propene-1-ol:NAD+ oxidoreductase (EC 1.1.1.1), encoded by ACIAD_RS08650 or ACIAD_RS08970 or mdh or ACIAD_RS13220 or adhP.
- 4 H(+) + 3 Cl(-) + glyoxylate + NAD(+) ⇌ H(+) + NADH(2-) + trichloroethene + H2O + dioxygen in the intracellular. toluene dioxygenase (EC 1.14.12.11), encoded by ACIAD_RS04540 or ACIAD_RS04565 or ACIAD_RS07245.
- 5 H(+) + 2 formate + 3 Cl(-) + NAD(+) ⇌ H(+) + NADH(2-) + trichloroethene + 2 H2O + dioxygen in the intracellular. toluene dioxygenase (EC 1.14.12.11), encoded by ACIAD_RS04540 or ACIAD_RS04565 or ACIAD_RS07245.

Subsystem: Chloroalkane and chloroalkene degradation